Organism: Breznakiella homolactica. Proteins placed by automatic annotation (unreviewed entries).

Sub-pathway: AMP from ADP
Step 1 of 1: adenylate kinase (EC 2.7.4.3). Genes: adk (JFL75_07675, A0A7T7XQT3)
  AMP + ATP = 2 ADP [RHEA:12973]

Sub-pathway: AMP from adenine
Step 1 of 1: adenine phosphoribosyltransferase (EC 2.4.2.7). Genes: apt (JFL75_09495, A0A7T7XRL8)
  AMP + diphosphate = 5-phospho-alpha-D-ribose 1-diphosphate + adenine [RHEA:16609]

Pathway: AMP biosynthesis via salvage pathway (purine metabolism) in Breznakiella homolactica.
